Lipid metabolism > fatty acid metabolism > acetyl-CoA generation
Physcomitrium patens, MapMan bin assignment (MapMan store resource 542)

Identifier: 5.1.2
Parent bin: Lipid metabolism > fatty acid metabolism
Child terms with annotated genes: Lipid metabolism > fatty acid metabolism > acetyl-CoA generation > plastidial pyruvate kinase (8); Lipid metabolism > fatty acid metabolism > acetyl-CoA generation > plastidial pyruvate dehydrogenase complex (11); Lipid metabolism > fatty acid metabolism > acetyl-CoA generation > plastidial acetyl-CoA synthetase (3); Lipid metabolism > fatty acid metabolism > acetyl-CoA generation > malonyl-CoA decarboxylase (1)

Lipid metabolism > fatty acid metabolism > acetyl-CoA generation > plastidial pyruvate kinase (8):
pp3c12_16120v3.1, pp3c12_320v3.1, pp3c15_8540v3.1, pp3c19_11090v3.1, pp3c22_21680v3.1, pp3c22_21700v3.1, pp3c3_25400v3.1, pp3c4_11860v3.1

Lipid metabolism > fatty acid metabolism > acetyl-CoA generation > plastidial pyruvate dehydrogenase complex (11):
pp3c12_12390v3.1, pp3c13_20240v3.1, pp3c15_6540v3.1, pp3c15_8520v3.1, pp3c24_19300v3.1, pp3c3_26540v3.1, pp3c3_35300v3.1, pp3c8_2050v3.1, pp3c8_21910v3.1, pp3c9_5460v3.1, pp3c9_5550v3.1

Lipid metabolism > fatty acid metabolism > acetyl-CoA generation > plastidial acetyl-CoA synthetase (3):
- pp3c11_11320v3.1
- pp3c1_12020v3.1
- pp3c20_22210v3.1

Lipid metabolism > fatty acid metabolism > acetyl-CoA generation > malonyl-CoA decarboxylase (1):
pp3c1_9420v3.1
